Betaine biosynthesis via choline pathway in Streptomyces davaonensis JCM 4913

Class: Amine and polyamine biosynthesis. Proteins placed by automatic annotation (unreviewed entries).

Sub-pathway: betaine aldehyde from choline (cytochrome c reductase route)
Step 1 of 1: choline dehydrogenase (EC 1.1.99.1). Genes: betA (BN159_7398, K4RE24)
  choline + A = betaine aldehyde + AH2 [RHEA:17433]
